L-methionine biosynthesis via de novo pathway in Streptomyces murinus

Class: Amino-acid biosynthesis. Proteins placed by automatic annotation (unreviewed entries).

Sub-pathway: L-homoserine from L-aspartate
Step 1 of 3: aspartate kinase (EC 2.7.2.4). Genes: HDA42_004156 (A0A7W3NQV4)
  L-aspartate + ATP = 4-phospho-L-aspartate + ADP [RHEA:23776]
Step 2 of 3: aspartate-semialdehyde dehydrogenase (EC 1.2.1.11). Genes: asd (HDA42_002845, A0A7W3RL17)
  L-aspartate 4-semialdehyde + phosphate + NADP(+) = 4-phospho-L-aspartate + NADPH + H(+) [RHEA:24284]
Step 3 of 3: homoserine dehydrogenase (EC 1.1.1.3). Genes: HDA42_005192 (A0A7W3NST0)
  L-homoserine + NAD(+) = L-aspartate 4-semialdehyde + NADH + H(+) [RHEA:15757]
  L-homoserine + NADP(+) = L-aspartate 4-semialdehyde + NADPH + H(+) [RHEA:15761]

Sub-pathway: L-methionine from L-homocysteine (MetE route)
Step 1 of 1: 5-methyltetrahydropteroyltriglutamate--homocysteine S-methyltransferase (EC 2.1.1.14). Genes: metE (HDA42_006707, A0A7W3NVK2)
  5-methyltetrahydropteroyltri-L-glutamate + L-homocysteine = tetrahydropteroyltri-L-glutamate + L-methionine [RHEA:21196]

Sub-pathway: L-methionine from L-homocysteine (MetH route)
Step 1 of 1: methionine synthase (EC 2.1.1.13). Genes: HDA42_001848 (A0A7W3NLD8), HDA42_000566 (A0A7W3RJJ0)
  (6S)-5-methyl-5,6,7,8-tetrahydrofolate + L-homocysteine = (6S)-5,6,7,8-tetrahydrofolate + L-methionine [RHEA:11172]

Sub-pathway: O-acetyl-L-homoserine from L-homoserine
Step 1 of 1: homoserine O-acetyltransferase (EC 2.3.1.31). Genes: metXA (HDA42_006666, A0A7W3NVG3)
  L-homoserine + acetyl-CoA = O-acetyl-L-homoserine + CoA [RHEA:13701]
